Organism: Thermomonas aquatica. Proteins placed by automatic annotation (unreviewed entries).

Sub-pathway: (R)-lactate from methylglyoxal
Step 2 of 2: hydroxyacylglutathione hydrolase (EC 3.1.2.6). Genes: gloB (FHQ07_03280, A0A5B7ZM99)
  an S-(2-hydroxyacyl)glutathione + H2O = a 2-hydroxy carboxylate + glutathione + H(+) [RHEA:21864]

Pathway: methylglyoxal degradation (secondary metabolite metabolism) in Thermomonas aquatica.
